MapMan bin: Phytohormone action > strigolactone > biosynthesis > carotenoid cleavage dioxygenase (CCD8)
Species: Acer truncatum
Database: MapMan bin assignment (PLAZA 5.0)
Identifier: 11.9.1.3
Parent bin: Phytohormone action > strigolactone > biosynthesis

Genes assigned to this bin (2):
- Atru.chr7.2090
- Atru.chr3.767
